# Cyanoamino acid metabolism - Mycobacterium avium 104
KEGG pathway mav00460
Organism: Mycobacterium avium 104 (Prokaryotes > Bacteria > Actinomycetota > Mycobacterium)
The steps and any description are KEGG's general ones. This genome's genes are matched to them by orthology.
Class: Metabolism > Metabolism of other amino acids

Reactions:
- L-Asparagine => L-Aspartate. L-Asparagine + H2O <=> L-Aspartate + Ammonia (R00485, EC 3.5.1.1). Catalysed by L-asparaginase: MAV_3233.
- 3-Cyano-L-alanine => gamma-Glutamyl-beta-cyanoalanine. 3-Cyano-L-alanine + L-Glutamate <=> gamma-Glutamyl-beta-cyanoalanine + H2O (R03970, EC 2.3.2.2). Catalysed by gamma-glutamyltranspeptidase / glutathione hydrolase: ggt (MAV_0717).
- 3-Aminopropiononitrile => gamma-Glutamyl-beta-aminopropiononitrile. 3-Aminopropiononitrile + L-Glutamate <=> gamma-Glutamyl-beta-aminopropiononitrile + H2O (R03971, EC 2.3.2.2). Catalysed by gamma-glutamyltranspeptidase / glutathione hydrolase: ggt.
- Dhurrin => (S)-4-Hydroxymandelonitrile. Dhurrin + H2O <=> (S)-4-Hydroxymandelonitrile + beta-D-Glucose (R10035, EC 3.2.1.21). Catalysed by beta-glucosidase: MAV_4994.
- Glycine <=> L-Serine. 5,10-Methylenetetrahydrofolate + Glycine + H2O <=> Tetrahydrofolate + L-Serine (R00945, EC 2.1.2.1). Catalysed by glycine hydroxymethyltransferase: glyA (MAV_1215).
- Prunasin => Mandelonitrile. Prunasin + H2O <=> Mandelonitrile + D-Glucose (R02558, EC 3.2.1.21). Catalysed by beta-glucosidase: MAV_4994.
- Amygdalin => Prunasin. Prunasin + D-Glucose <=> Amygdalin + H2O (R02985, EC 3.2.1.21). Catalysed by beta-glucosidase: MAV_4994.
- Lotaustralin => (2R)-2-Hydroxy-2-methylbutanenitrile. Lotaustralin + H2O <=> (2R)-2-Hydroxy-2-methylbutanenitrile + beta-D-Glucose (R10039, EC 3.2.1.21). Catalysed by beta-glucosidase: MAV_4994.
- Linamarin => Acetone cyanohydrin. Linamarin + H2O <=> Acetone cyanohydrin + beta-D-Glucose (R10040, EC 3.2.1.21). Catalysed by beta-glucosidase: MAV_4994.

Compounds on the reference map, across all species:
Ammonia; Glycine; L-Aspartate; L-Serine; L-Phenylalanine; L-Tyrosine; L-Cysteine; L-Asparagine; L-Valine; Glutamate; L-Isoleucine; Formamide; Mandelonitrile; Prunasin; Hydrogen cyanide; Alanine; Linamarin; 3-Cyano-L-alanine; Acetone cyanohydrin; N-Hydroxy-L-tyrosine; (E)-2-Methylpropanal oxime; (S)-4-Hydroxymandelonitrile; (E)-4-Hydroxyphenylacetaldoxime; Dhurrin; 3-Aminopropiononitrile; gamma-Glutamyl-beta-cyanoalanine; alpha-Aminopropiononitrile; gamma-Amino-gamma-cyanobutanoate; gamma-Glutamyl-beta-aminopropiononitrile; Amygdalin; Lotaustralin; N,N-Dihydroxy-L-tyrosine; Phenylacetonitrile; (Z)-Phenylacetaldehyde oxime; (2R)-2-Hydroxy-2-methylbutanenitrile; (E)-2-Methylbutanal oxime; N-Hydroxy-L-phenylalanine; (E)-Phenylacetaldoxime; N,N-Dihydroxy-L-phenylalanine; N-Hydroxy-L-isoleucine; N,N-Dihydroxy-L-isoleucine; (Z)-2-Methylbutanal oxime; N-Hydroxy-L-valine; N,N-Dihydroxy-L-valine; (Z)-2-Methylpropanal oxime

Related pathways:
- Alanine, aspartate and glutamate metabolism; Glycine, serine and threonine metabolism; Cysteine and methionine metabolism; Valine, leucine and isoleucine biosynthesis; Tyrosine metabolism; Phenylalanine metabolism; beta-Alanine metabolism; Selenocompound metabolism; D-Amino acid metabolism; Glutathione metabolism; Nitrogen metabolism
